# One carbon pool by folate - Streptomyces secundicynarae
KEGG pathway ssec00670
Organism: Streptomyces secundicynarae (Prokaryotes > Bacteria > Actinomycetota > Streptomyces)
Derived from the reference map by orthology, which does not show that the pathway is active here.
Only part of this genome's gene assignments is listed here.
Class: Metabolism > Metabolism of cofactors and vitamins

[Methionine degradation (module M00035, partly present)]
Step 1: L-Methionine => S-Adenosyl-L-methionine. Orthophosphate + Diphosphate + S-Adenosyl-L-methionine <=> ATP + L-Methionine + H2O (R00177, EC 2.5.1.6). Catalysed by S-adenosylmethionine synthetase: metK (ABZO29_25000), metK (ABZO29_36825).
Step 2: S-Adenosyl-L-methionine => S-Adenosyl-L-homocysteine. Reaction R04858.
Step 3: S-Adenosyl-L-homocysteine => L-Homocysteine. S-Adenosyl-L-homocysteine + H2O <=> Adenosine + L-Homocysteine (R00192, EC 3.13.2.1). Catalysed by adenosylhomocysteinase: ahcY (ABZO29_25020), ahcY (ABZO29_26520).
Step 4: L-Serine + L-Homocysteine => L-Cystathionine. Reaction R01290.

[Further reactions]
* Choline => Betaine aldehyde. Choline + Acceptor <=> Betaine aldehyde + Reduced acceptor (R01025, EC 1.1.99.1). Catalysed by choline dehydrogenase: betA (ABZO29_39930).
* 5-Methyltetrahydrofolate <=> Tetrahydrofolate. 5-Methyltetrahydrofolate + L-Homocysteine <=> Tetrahydrofolate + L-Methionine (R00946, EC 2.1.1.13). Catalysed by 5-methyltetrahydrofolate--homocysteine methyltransferase: metH (ABZO29_25010), metH (ABZO29_35805).
* Tetrahydrofolate <=> 5,10-Methylenetetrahydrofolate. [Protein]-S8-aminomethyldihydrolipoyllysine + Tetrahydrofolate <=> Dihydrolipoylprotein + 5,10-Methylenetetrahydrofolate + Ammonia (R04125, EC 2.1.2.10). Catalysed by glycine cleavage system T protein (aminomethyltransferase): gcvT (ABZO29_15005).
* 5,10-Methylenetetrahydrofolate <=> Tetrahydrofolate. 5,10-Methylenetetrahydrofolate + dUMP + NADPH + H+ <=> Tetrahydrofolate + dTMP + NADP+ (R06613, EC 2.1.1.148). Catalysed by thymidylate synthase (FAD): thyX (ABZO29_13685).
* 5,10-Methenyltetrahydrofolate => Folinic acid. Folinic acid <=> 5,10-Methenyltetrahydrofolate + H2O (R02300, EC 2.1.2.10). Catalysed by glycine cleavage system T protein (aminomethyltransferase): gcvT.
* 5,10-Methenyltetrahydrofolate => Tetrahydrofolate. 5'-Phosphoribosylglycinamide + 5,10-Methenyltetrahydrofolate + H2O <=> 5'-Phosphoribosyl-N-formylglycinamide + Tetrahydrofolate (R04326, EC 2.1.2.2). Catalysed by phosphoribosylglycinamide formyltransferase 1: purN (ABZO29_18145).
* 10-Formyltetrahydrofolate => Tetrahydrofolate. 10-Formyltetrahydrofolate + H2O <=> Formate + Tetrahydrofolate (R00944, EC 3.5.1.10). Catalysed by formyltetrahydrofolate deformylase: purU (ABZO29_24715), purU (ABZO29_40010).
* 10-Formyltetrahydrofolate <=> Tetrahydrofolate. 10-Formyltetrahydrofolate + 5'-Phosphoribosylglycinamide <=> Tetrahydrofolate + 5'-Phosphoribosyl-N-formylglycinamide (R04325, EC 2.1.2.2). Catalysed by phosphoribosylglycinamide formyltransferase 1: purN.
* 10-Formyltetrahydrofolate <=> Tetrahydrofolate. 10-Formyltetrahydrofolate + 1-(5'-Phosphoribosyl)-5-amino-4-imidazolecarboxamide <=> Tetrahydrofolate + 1-(5'-Phosphoribosyl)-5-formamido-4-imidazolecarboxamide (R04560, EC 2.1.2.3). Catalysed by phosphoribosylaminoimidazolecarboxamide formyltransferase / IMP cyclohydrolase: purH (ABZO29_18140).
* L-Homocysteine => L-Methionine. S-Methyl-L-methionine + L-Homocysteine <=> 2 L-Methionine (R11063, EC 2.1.1.10). Catalysed by homocysteine S-methyltransferase: mmuM (ABZO29_11770).

[Other genes on the map]
* lpdA (ABZO29_10715): dihydrolipoyl dehydrogenase [K00382; EC 1.8.1.4]
* lpdA (ABZO29_32470): dihydrolipoyl dehydrogenase [K00382; EC 1.8.1.4]
